A KEGG organism pathway
Organism: Mycoplasmopsis maculosa (Prokaryotes > Bacteria > Mycoplasmatota > Mycoplasmopsis)
Genes are placed on KEGG's reference pathway by orthology. The organism may not use every step.

[Genes]
  eno (NCTC10168_00681): Enolase [K01689; EC 4.2.1.11]
  vacB (NCTC10168_00408): exoribonuclease II [K12573; EC 3.1.13.1]
  NCTC10168_00465: hydrolase [K12574; EC 3.1.-.-]
  rnjB (NCTC10168_00502): hydrolase [K12574; EC 3.1.-.-]
  dnaK (NCTC10168_00382): chaperone protein DnaK [K04043]

This pathway is RNA degradation - Mycoplasmopsis maculosa.
KEGG pathway mmau03018
Class: Genetic Information Processing > Folding, sorting and degradation
